UDP-alpha-D-xylose biosynthesis in Lucilia cuprina

Class: Nucleotide-sugar biosynthesis. Proteins placed by automatic annotation (unreviewed entries).

Sub-pathway: UDP-alpha-D-xylose from UDP-alpha-D-glucuronate
Step 1 of 1: UDP-glucuronate decarboxylase (EC 4.1.1.35). Genes: FF38_02879 (A0A0L0BS88)
  UDP-alpha-D-glucuronate + H(+) = UDP-alpha-D-xylose + CO2 [RHEA:23916]
